# Solute transport > primary active transport > P-type ATPase superfamily > P4 family > phospholipid flippase complex > ALIS regulatory component

Organism: Galdieria sulphuraria
Source: MapMan bin assignment (Mercator4 X4, Ensembl Plants 39)

Genes assigned to this bin (1):
- Gasu_14370 (uncharacterized protein)

Identifier: 24.1.2.4.1.2
Parent bin: Solute transport > primary active transport > P-type ATPase superfamily > P4 family > phospholipid flippase complex
